One subsystem of AGORA2 Bacteroides salanitronis DSM 18170, a genome-scale metabolic model of Bacteroides salanitronis DSM 18170, version 2.01: 13 reactions and 14 genes.

1. D-Fructose 1-Phosphate D-Glyceraldehyde-3-Phosphate-Lyase, EC 4.1.2.13
   D-Fructose 1-phosphate ⇌ Dihydroxyacetone phosphate + D-Glyceraldehyde  (cytosol)
   Genes: BACSA_RS09420

2. Rhamnulose-1-phosphate aldolase, EC 4.1.2.19
   L-Rhamnulose 1-phosphate ⇌ Dihydroxyacetone phosphate + (S)-lactaldehyde  (cytosol)
   Genes: BACSA_RS13240

3. Hexokinase (D-Mannose:ATP), EC 2.7.1.1, 2.7.1.7
   ATP + D-Mannose → ADP + H+ + D-Mannose 6-phosphate  (cytosol)

4. Mannose-6-Phosphate Isomerase, EC 5.3.1.8
   D-Mannose 6-phosphate ⇌ D-Fructose 6-phosphate  (cytosol)
   Genes: BACSA_RS13040

5. Phosphomannomutase, EC 5.4.2.8
   D-Mannose 1-phosphate ⇌ D-Mannose 6-phosphate  (cytosol)
   Genes: BACSA_RS01270

6. Mannose-1-Phosphate Guanylyltransferase (GDP), EC 2.7.7.22
   GDP + H+ + D-Mannose 1-phosphate → GDP-alpha-D-mannose(2-) + phosphate  (cytosol)
   Genes: BACSA_RS11060 or BACSA_RS15090

7. GDP-D-Mannose Dehydratase, EC 4.2.1.47
   GDP-alpha-D-mannose(2-) → GDP-4-dehydro-6-deoxy-alpha-D-mannose(2-) + H2O  (cytosol)
   Genes: BACSA_RS01235

8. GDP-L-Fucose Synthase, EC 1.1.1.271
   GDP-4-dehydro-6-deoxy-alpha-D-mannose(2-) + H+ + NADPH → GDP-L-fucose(2-) + NADP+  (cytosol)
   Genes: BACSA_RS01225 or BACSA_RS00315

9. Alpha-galactosidase (EC 3.2.1.22)
   H2O + mannotriose (beta-1,4) ⇌ D-Galactose + Melibiose  (cytosol)
   Genes: BACSA_RS14280 or BACSA_RS08470

10. L-rhamnose isomerase, EC 5.3.1.14
   L-Rhamnose ⇌ L-Rhamnulose  (cytosol)
   Genes: BACSA_RS13230

11. rhamnulokinase, EC 2.7.1.5
   ATP + L-Rhamnulose → ADP + H+ + L-Rhamnulose 1-phosphate  (cytosol)
   Genes: BACSA_RS13225

12. xylose isomerase, EC 5.3.1.5
   D-glucose ⇌ D-Fructose  (cytosol)
   Genes: BACSA_RS15080

13. Hexokinase (D-Fructose:ATP), EC 2.7.1.1, 2.7.1.4
   ATP + D-Fructose → ADP + D-Fructose 6-phosphate + H+  (cytosol)

Subsystem: Fructose and mannose metabolism